Organism: Desulfurococcaceae archaeon MEX13E-LK6-19, genome GCA_029637525.1 (Crenarchaeota); 5 of 11 orthologous groups of one pathway present.

- ThiD, Hydroxymethylpyrimidine/phosphomethylpyrimidine kinase (COG0351; EC 2.7.1.49;EC 2.7.4.7): J4526_05825 (WFO74599.1, 459 aa)
  4-amino-5-hydroxymethyl-2-methylpyrimidine + ATP = 4-amino-2-methyl-5-(phosphooxymethyl)pyrimidine + ADP + H(+); 4-amino-2-methyl-5-(phosphooxymethyl)pyrimidine + ATP = 4-amino-2-methyl-5-(diphosphooxymethyl)pyrimidine + ADP
- ThiS, Sulfur carrier protein ThiS (COG2104): J4526_07160 (WFO74845.1, 67 aa)
- ThiI, Adenylyl- and sulfurtransferase ThiI (COG0301; EC 2.8.1.4): J4526_08055 (WFO75015.1, 487 aa)
  [ThiI sulfur-carrier protein]-S-sulfanyl-L-cysteine + a uridine in tRNA + 2 reduced [2Fe-2S]-[ferredoxin] + ATP + H(+) = [ThiI sulfur-carrier protein]-L-cysteine + a 4-thiouridine in tRNA + 2 oxidized [2Fe-2S]-[ferredoxin] + AMP + diphosphate
- ThiL, Thiamine monophosphate kinase (COG0611; EC 2.7.4.16): J4526_07080 (WFO74830.1, 329 aa)
  thiamine phosphate + ATP = thiamine diphosphate + ADP
- ThiR, Thiamin biosynthesis enzyme, contains thiamin monophosphate synthase domain (COG1992): J4526_05825 (WFO74599.1, 459 aa), J4526_08340 (WFO75067.1, 307 aa)
Not found in this genome: ThiC (COG0422), ThiE (COG0352), ThiG (COG2022), ThiH (COG1060), ThiM (COG2145), ThiN (COG1564)

Pathway or system: Thiamine biosynthesis.
